# Enzyme classification > EC_5 isomerases > EC_5.2 cis-trans-isomerase

Organism: Oryza alta
Source: MapMan bin assignment (PLAZA 5.0)

Genes assigned to this bin (14):
- GWHGAZTO000731
- GWHGAZTO012664
- GWHGAZTO040044
- GWHGAZTO040046
- GWHGAZTO041545
- GWHGAZTO043798
- GWHGAZTO047728
- GWHGAZTO052981
- GWHGAZTO055905
- GWHGAZTO064707
- GWHGAZTO072528
- GWHGAZTO088818
- GWHGAZTO091349
- GWHGAZTO094313

Identifier: 50.5.2
Parent bin: Enzyme classification > EC_5 isomerases
